L-tyrosine biosynthesis in Venturia nashicola

Class: Amino-acid biosynthesis. Proteins placed by automatic annotation (unreviewed entries).

Sub-pathway: (4-hydroxyphenyl)pyruvate from prephenate (NADP(+) route)
Step 1 of 1: prephenate dehydrogenase (NADP(+)) (EC 1.3.1.13). Genes: E6O75_ATG04068 (A0A4Z1P6R8)
  prephenate + NADP(+) = 3-(4-hydroxyphenyl)pyruvate + CO2 + NADPH [RHEA:21640]
